# Protein biosynthesis > ribosome biogenesis > small ribosomal subunit (SSU) > SSU processome > pre-40S ribosomal subunit nuclear assembly > UtpA module > assembly factor (SWA1)

Organism: Digitaria exilis
Source: MapMan bin assignment (PLAZA 5.0)

Genes assigned to this bin (2):
- Dexi2A01G0007720
- Dexi2B01G0007030

Identifier: 17.1.3.2.1.2.3
Parent bin: Protein biosynthesis > ribosome biogenesis > small ribosomal subunit (SSU) > SSU processome > pre-40S ribosomal subunit nuclear assembly > UtpA module
